Organism: Cellulomonas fimi ATCC 484, genome GCF_000212695.1 (Actinomycetota); 3 of 6 orthologous groups of one pathway present.

- PpsA, Phosphoenolpyruvate synthase/pyruvate phosphate dikinase (COG0574; EC 2.7.9.1;EC 2.7.9.2): CELF_RS01520 (WP_013769482.1, 289 aa), CELF_RS02045 (WP_013769585.1, 429 aa), CELF_RS11860 (WP_013771501.1, 902 aa)
  pyruvate + phosphate + ATP = phosphoenolpyruvate + AMP + diphosphate + H(+); pyruvate + ATP + H2O = phosphoenolpyruvate + AMP + phosphate + 2 H(+)
- PckG, Phosphoenolpyruvate carboxykinase, GTP-dependent (COG1274; EC 4.1.1.32): CELF_RS00625 (WP_013769304.1, 625 aa)
  oxaloacetate + GTP = phosphoenolpyruvate + GDP + CO2
- SuhB, Archaeal fructose-1,6-bisphosphatase (COG0483; EC 3.1.3.11): CELF_RS10870 (WP_013771305.1, 284 aa), CELF_RS13450 (WP_013771818.1, 265 aa)
  beta-D-fructose 1,6-bisphosphate + H2O = beta-D-fructose 6-phosphate + phosphate
Not found in this genome: PckA (COG1866), Fbp (COG0158), FbpC (COG3855)

Pathway or system: Gluconeogenesis.
